Pathway: Folate transport and metabolism - Hordeum vulgare subsp. vulgare (domesticated barley)
KEGG pathway hvg04981
Organism: Hordeum vulgare subsp. vulgare (domesticated barley) (Eukaryotes > Plants > Monocots > Grass family)
Genes are placed on KEGG's reference pathway by orthology. The organism may not use every step.
Class: Organismal Systems > Digestive system

Genes:
  123428027: glycine hydroxymethyltransferase [K00600; EC 2.1.2.1]
  123439336: glycine hydroxymethyltransferase [K00600; EC 2.1.2.1]
  123444759: glycine hydroxymethyltransferase [K00600; EC 2.1.2.1]
  123447720: glycine hydroxymethyltransferase [K00600; EC 2.1.2.1]
  123411970: ABC transporter G family member 14 [K05681]
  123447947: ABC transporter G family member 25 [K05681]
